Insulin resistance - Theropithecus gelada (gelada)
KEGG pathway tge04931
Organism: Theropithecus gelada (gelada) (Eukaryotes > Animals > Mammals > Primates)
The steps and any description are KEGG's general ones. This genome's genes are matched to them by orthology.
Class: Human Diseases > Endocrine and metabolic disease

Insulin resistance is a condition where cells become resistant to the effects of insulin. It is often found in people with health disorders, including obesity, type 2 diabetes mellitus, non-alcoholic fatty liver disease, and cardiovascular diseases. In this diagram multiple mechanisms underlying insulin resistance are shown: (a) increased phosphorylation of IRS (insulin receptor substrate) protein through serine/threonine kinases, such as JNK1 and IKKB, and protein kinase C, (b) increased IRS-1 proteasome degradation via mTOR signaling pathway, (c) decreased activation of signaling molecules including PI3K and AKT, (d) increase in activity of phosphatases including PTPs, PTEN, and PP2A. Regulatory actions such as oxidative stress, mitochondrial dysfunction, accumulation of intracellular lipid derivatives (diacylglycrol and ceramides), and inflammation (via IL-6 and TNFA) contribute to these mechanisms. Consequently, insulin resistance causes reduced GLUT4 translocation, resulting in glucose takeup and glycogen synthesis in skeletal muscle as well as increased hepatic gluconeogenesis and decreased glycogen synthesis in liver. At the bottom of the diagram, interplay between O-GlcNAcylation and serine/threonine phosphorylation is shown. Studies suggested that elevated O-GlcNAc level was correlated to high glucose-induced insulin resistance. Donor UDP-GlcNAc is induced through hexosamine biosynthesis pathway and added to proteins by O-GlcNAc transferase. Elevation of O-GlcNAc modification alters phosphorylation and function of key insulin signaling proteins including IRS-1, PI3K, PDK1, Akt and other transcription factor and cofactors, resulting in the attenuation of insulin signaling cascade.

Interactions and regulation (reference wiring, genes placed by orthology)
Key: -> activation, -| inhibition, => induced expression, =| repressed expression, --- binding, -+- dissociation, ..> indirect effect, -/- lost interaction, ... state change.
PTPN1/PTPN11/PTPRF -| INSR
PTPN1/PTPN11/PTPRF -| IRS1 (dephosphorylation)
INSR -> IRS1 (phosphorylation)
IRS1 -> PIK3CA group (PIK3CA, PIK3CD, PIK3CB, PIK3R3, PIK3R1, PIK3R2)
PIK3CA group -> PRKCZ/112617420 [PRKCZ]
RPS6KA2 group (RPS6KA2, RPS6KA1, RPS6KA6, RPS6KA3) -> PPP1CA group (PPP1CA, PPP1CB, PPP1CC, PPP1R3E, PPP1R3A, PPP1R3B, PPP1R3C, PPP1R3D, 112604670 [PPP1C]) (phosphorylation)
PPP1CA group -> GYS1/GYS2 (dephosphorylation)
GYS1/GYS2 -> Starch
PRKCB -| INSR (phosphorylation)
MTOR -> RPS6KB2/RPS6KB1 (phosphorylation)
RPS6KB2/RPS6KB1 -| IRS1 (phosphorylation)
GSK3B -| GYS1/GYS2 (phosphorylation)
TRIB3 -| AKT1/AKT3/AKT2
PRKAA2 group (PRKAA2, PRKAA1, PRKAB2, PRKAB1, PRKAG2, PRKAG3, PRKAG1) -| ACACB (phosphorylation)
Malonyl-CoA -| CPT1B
N-Acylsphingosine -> PRKCQ/PRKCB/PRKCD; PTPA
PRKCQ/PRKCB/PRKCD -| IRS1 (phosphorylation)
PTPA -| AKT1/AKT3/AKT2 (dephosphorylation)
NR1H3/NR1H2 -> SREBF1 (indirect effect)
SREBF1 => ACACB
PPP1CA group -| PYGM/PYGL/PYGB (dephosphorylation, indirect effect)
PYGM/PYGL/PYGB -> D-Glucose (indirect effect)
D-Fructose ..> PPARGC1B
D-Fructose -> MLXIPL/MLX/MLXIP (indirect effect)
PPARGC1B -> SREBF1; MLXIPL/MLX/MLXIP
MLXIPL/MLX/MLXIP => ACACB
D-Glucose ..> PTPA
PTPA -> MLXIPL/MLX/MLXIP (dephosphorylation)
PPARGC1A -> PPARA
PPARA -> TRIB3
FOXO1 => PCK2/PCK1; G6PC2/G6PC3/G6PC1
G6PC2/G6PC3/G6PC1 -> D-Glucose (indirect effect)
PCK2/PCK1 -> D-Glucose (indirect effect)
Malonyl-CoA -| CPT1A
Diacylglycerol -> PRKCE; IKBKB
PRKCE -> MAPK10/MAPK8/MAPK9
PRKCE -| INSR (phosphorylation)
INSR -> IRS2 (phosphorylation)
IRS1 -> PIK3CA group
IRS2 -> PIK3CA group
MAPK10/MAPK8/MAPK9 -| IRS2 (phosphorylation)
INSR -> OGT (phosphorylation)
IRS1 -> PIK3CA group (phosphorylation)
PIK3CA group -> Phosphatidylinositol-3,4,5-trisphosphate
OGT -| IRS1; PIK3CA group; AKT1/AKT3/AKT2 (glycosylation)
OGT glycosylates NOS3, GSK3B, NR1H3/NR1H2 and MLXIPL/MLX/MLXIP
AKT1/AKT3/AKT2 -> NOS3 (phosphorylation)
AKT1/AKT3/AKT2 -| GSK3B; FOXO1 (phosphorylation)
NOS3 -> Nitric oxide
GYS1/GYS2 glycosylates OGT
GYS1/GYS2 -> (Gal)3 (GlcNAc)4 (Man)3
PTEN -| Phosphatidylinositol-3,4,5-trisphosphate (dephosphorylation)
OGA -| OGT (indirect effect)
IL6 -> STAT3 (indirect effect)
STAT3 => SOCS3
SOCS3 -| IRS1 (indirect effect)
Nitric oxide -| IRS1
TNF -> TNFRSF1A
TNFRSF1A -> MAPK10/MAPK8/MAPK9; IKBKB (indirect effect)
IKBKB phosphorylates NFKBIA
IKBKB -| IRS1 (phosphorylation)
NFKBIA -+- NFKB1/RELA
NFKB1/RELA -> NOS3 (indirect effect)
NFKB1/RELA => IL6; TNF
NOS3 -> Nitric oxide (indirect effect)
MAPK10/MAPK8/MAPK9 -| IRS1 (phosphorylation)
SOCS3 ..> SREBF1
SOCS3 -| IRS1; IRS2
SREBF1 -| IRS2 (indirect effect)
IKBKB -| IRS2 (phosphorylation)
OGT glycosylates CRTC2 and FOXO1
CRTC2 -> CREB1 group (CREB1, CREB3L2, CREB3L3, CREB3L1, CREB3L4, CREB3, CREB5)
CREB1 group -> PPARGC1A (indirect effect)
PPARGC1A -> OGT

Genes
RPS6KA2 (112622271): ribosomal protein S6 kinase alpha-2 isoform X1 [K04373; EC 2.7.11.1]
RPS6KA1 (112630760): ribosomal protein S6 kinase alpha-1 isoform X1 [K04373; EC 2.7.11.1]
RPS6KA6 (112615705): ribosomal protein S6 kinase alpha-6 [K04373; EC 2.7.11.1]
RPS6KA3 (112616634): ribosomal protein S6 kinase alpha-3 isoform X1 [K04373; EC 2.7.11.1]
PPP1CA (112606994): serine/threonine-protein phosphatase PP1-alpha catalytic subunit isoform X1 [K06269; EC 3.1.3.16]
PPP1CB (112636950): serine/threonine-protein phosphatase PP1-beta catalytic subunit isoform X1 [K06269; EC 3.1.3.16]
112604670: serine/threonine-protein phosphatase PP1-gamma catalytic subunit [K06269; EC 3.1.3.16]
PPP1CC (112634287): serine/threonine-protein phosphatase PP1-gamma catalytic subunit [K06269; EC 3.1.3.16]
PPP1R3E (112628438): protein phosphatase 1 regulatory subunit 3E [K07189]
PPP1R3A (112621123): protein phosphatase 1 regulatory subunit 3A [K07189]
PPP1R3B (112630323): protein phosphatase 1 regulatory subunit 3B [K07189]
PPP1R3C (112631726): protein phosphatase 1 regulatory subunit 3C [K07189]
PPP1R3D (112633299): protein phosphatase 1 regulatory subunit 3D [K07189]
INSR (112613164): insulin receptor isoform X1 [K04527; EC 2.7.10.1]
IRS1 (112636552): insulin receptor substrate 1 [K16172]
PTPN1 (112632769): tyrosine-protein phosphatase non-receptor type 1 isoform X1 [K05696; EC 3.1.3.48]
PTPN11 (112635452): tyrosine-protein phosphatase non-receptor type 11 isoform X1 [K07293; EC 3.1.3.48]
PTPRF (112619765): receptor-type tyrosine-protein phosphatase F isoform X1 [K05695; EC 3.1.3.48]
PIK3CA (112618874): phosphatidylinositol 4,5-bisphosphate 3-kinase catalytic subunit alpha isoform [K00922; EC 2.7.1.153]
PIK3CD (112634042): phosphatidylinositol 4,5-bisphosphate 3-kinase catalytic subunit delta isoform [K00922; EC 2.7.1.153]
PIK3CB (112619294): phosphatidylinositol 4,5-bisphosphate 3-kinase catalytic subunit beta isoform [K00922; EC 2.7.1.153]
PIK3R3 (112614522): phosphatidylinositol 3-kinase regulatory subunit gamma isoform X1 [K02649]
PIK3R1 (112625914): phosphatidylinositol 3-kinase regulatory subunit alpha isoform X1 [K02649]
PIK3R2 (112612001): phosphatidylinositol 3-kinase regulatory subunit beta isoform X1 [K02649]
AKT1 (112629473): RAC-alpha serine/threonine-protein kinase isoform X1 [K04456; EC 2.7.11.1]
AKT3 (112609286): RAC-gamma serine/threonine-protein kinase isoform X1 [K04456; EC 2.7.11.1]
AKT2 (112612288): RAC-beta serine/threonine-protein kinase isoform X1 [K04456; EC 2.7.11.1]
MTOR (112623568): serine/threonine-protein kinase mTOR [K07203; EC 2.7.11.1]
RPS6KB2 (112607060): ribosomal protein S6 kinase beta-2 isoform X1 [K04688; EC 2.7.11.1]
RPS6KB1 (112609664): ribosomal protein S6 kinase beta-1 isoform X1 [K04688; EC 2.7.11.1]
PRKCB (112614190): protein kinase C beta type isoform X1 [K19662; EC 2.7.11.13]
IL6 (112621592): interleukin-6 isoform X1 [K05405]
STAT3 (112608953): signal transducer and activator of transcription 3 isoform X1 [K04692]
SOCS3 (112610241): suppressor of cytokine signaling 3 [K04696]
GSK3B (112618595): glycogen synthase kinase-3 beta isoform X1 [K03083; EC 2.7.11.26]
GYS1 (112613604): glycogen [starch] synthase, muscle isoform X1 [K00693; EC 2.4.1.11]
GYS2 (112634452): glycogen [starch] synthase, liver isoform X1 [K00693; EC 2.4.1.11]
TNF (112622917): tumor necrosis factor [K03156]
TNFRSF1A (112635096): tumor necrosis factor receptor superfamily member 1A isoform X1 [K03158]
MAPK10 (112624632): mitogen-activated protein kinase 10 isoform X1 [K04440; EC 2.7.11.24]
MAPK8 (112631631): mitogen-activated protein kinase 8 isoform X1 [K04440; EC 2.7.11.24]
MAPK9 (112626308): mitogen-activated protein kinase 9 isoform X1 [K04440; EC 2.7.11.24]
IKBKB (112629970): inhibitor of nuclear factor kappa-B kinase subunit beta isoform X1 [K07209; EC 2.7.11.10]
NFKBIA (112628601): NF-kappa-B inhibitor alpha [K04734]
NFKB1 (112624752): nuclear factor NF-kappa-B p105 subunit isoform X1 [K02580]
RELA (112605794): transcription factor p65 isoform X1 [K04735]
NOS3 (112620359): nitric oxide synthase, endothelial isoform X1 [K13242; EC 1.14.13.39]
PRKCZ (112622236): protein kinase C zeta type [K18952; EC 2.7.11.13]
112617420: protein kinase C zeta type-like [K18952; EC 2.7.11.13]
TBC1D4 (112611011): TBC1 domain family member 4 isoform X1 [K17902]
SLC2A4 (112609908): solute carrier family 2, facilitated glucose transporter member 4 [K07191]
PRKAA2 (112613701): 5'-AMP-activated protein kinase catalytic subunit alpha-2 [K07198; EC 2.7.11.31]
PRKAA1 (112626017): 5'-AMP-activated protein kinase catalytic subunit alpha-1 isoform X1 [K07198; EC 2.7.11.31]
PRKAB2 (112618609): 5'-AMP-activated protein kinase subunit beta-2 [K07199]
PRKAB1 (112634124): 5'-AMP-activated protein kinase subunit beta-1 [K07199]
PRKAG2 (112620461): 5'-AMP-activated protein kinase subunit gamma-2 isoform X1 [K07200]
PRKAG3 (112636403): 5'-AMP-activated protein kinase subunit gamma-3 [K07200]
PRKAG1 (112634045): 5'-AMP-activated protein kinase subunit gamma-1 isoform X1 [K07200]
ACACB (112635049): acetyl-CoA carboxylase 2 [K01946; EC 6.4.1.2, 6.3.4.14, 2.1.3.15]
CPT1B (112632709): carnitine O-palmitoyltransferase 1, muscle isoform isoform X1 [K19523; EC 2.3.1.21]
AGT (112628065): angiotensinogen isoform X1 [K09821]
SLC27A1 (112613340): long-chain fatty acid transport protein 1 [K08745; EC 6.2.1.-]
SLC27A4 (112608583): long-chain fatty acid transport protein 4 [K08745; EC 6.2.1.-]
SLC27A2 (112627810): very long-chain acyl-CoA synthetase isoform X1 [K08746; EC 6.2.1.-, 6.2.1.3]
SLC27A3 (112621373): long-chain fatty acid transport protein 3 isoform X1 [K08772; EC 6.2.1.-]
SLC27A5 (112612525): bile acyl-CoA synthetase isoform X1 [K08748; EC 6.2.1.7]
SLC27A6 (112626361): long-chain fatty acid transport protein 6 [K08749]
CD36 (112620301): platelet glycoprotein 4 isoform X1 [K06259]
PRKCQ (112631148): protein kinase C theta type isoform X1 [K18052; EC 2.7.11.13]
PRKCD (112619188): protein kinase C delta type [K06068; EC 2.7.11.13]
PTPA (112608025): serine/threonine-protein phosphatase 2A activator isoform X1 [K17605]
SREBF1 (112608880): sterol regulatory element-binding protein 1 isoform X1 [K07197]
IRS2 (112610905): insulin receptor substrate 2 [K07187]
TRIB3 (112633491): tribbles homolog 3 isoform X1 [K19518]
PYGM (112606600): glycogen phosphorylase, muscle form isoform X1 [K00688; EC 2.4.1.1]
PYGL (112628698): glycogen phosphorylase, liver form isoform X1 [K00688; EC 2.4.1.1]
PYGB (112632514): glycogen phosphorylase, brain form isoform X1 [K00688; EC 2.4.1.1]
FOXO1 (112610863): forkhead box protein O1 [K07201]
PCK2 (112629230): phosphoenolpyruvate carboxykinase [GTP], mitochondrial isoform X1 [K01596; EC 4.1.1.32]
PCK1 (112632882): phosphoenolpyruvate carboxykinase, cytosolic [GTP] [K01596; EC 4.1.1.32]
G6PC2 (112635835): glucose-6-phosphatase 2 [K01084; EC 3.1.3.9]
G6PC3 (112609342): glucose-6-phosphatase 3 isoform X1 [K01084; EC 3.1.3.9]
G6PC1 (112609747): glucose-6-phosphatase [K01084; EC 3.1.3.9]
SLC2A2 (112618751): solute carrier family 2, facilitated glucose transporter member 2 isoform X1 [K07593]
NR1H3 (112606093): oxysterols receptor LXR-alpha isoform X1 [K08536]
NR1H2 (112612193): oxysterols receptor LXR-beta isoform X1 [K08535]
PPARGC1B (112626933): peroxisome proliferator-activated receptor gamma coactivator 1-beta isoform X1 [K17962]
MLXIPL (112620718): carbohydrate-responsive element-binding protein isoform X1 [K09113]
MLX (112609809): max-like protein X isoform X1 [K09113]
MLXIP (112634431): MLX-interacting protein [K09113]
CPT1A (112606564): carnitine O-palmitoyltransferase 1, liver isoform isoform X1 [K08765; EC 2.3.1.21]
PRKCE (112604800): protein kinase C epsilon type [K18050; EC 2.7.11.13]
PPARGC1A (112624745): peroxisome proliferator-activated receptor gamma coactivator 1-alpha isoform X1 [K07202]
PPARA (112633545): peroxisome proliferator-activated receptor alpha [K07294]
PTEN (112631315): phosphatidylinositol 3,4,5-trisphosphate 3-phosphatase and dual-specificity protein phosphatase PTEN isoform X1 [K01110; EC 3.1.3.16, 3.1.3.48, 3.1.3.67]
OGA (112632177): protein O-GlcNAcase isoform X1 [K15719; EC 3.2.1.169, 2.3.1.48]
OGT (112615326): UDP-N-acetylglucosamine--peptide N-acetylglucosaminyltransferase 110 kDa subunit isoform X1 [K09667; EC 2.4.1.255]
SLC2A1 (112630294): solute carrier family 2, facilitated glucose transporter member 1 [K07299]
GFPT1 (112604648): glutamine--fructose-6-phosphate aminotransferase [isomerizing] 1 isoform X1 [K00820; EC 2.6.1.16]
GFPT2 (112626721): glutamine--fructose-6-phosphate aminotransferase [isomerizing] 2 isoform X1 [K00820; EC 2.6.1.16]
CRTC2 (112636398): CREB-regulated transcription coactivator 2 [K16333]
CREB1 (112636017): cyclic AMP-responsive element-binding protein 1 isoform X1 [K05870]
CREB3L2 (112620604): cyclic AMP-responsive element-binding protein 3-like protein 2 [K09048]
CREB3L3 (112613040): cyclic AMP-responsive element-binding protein 3-like protein 3 isoform X1 [K09048]
CREB3L1 (112607019): cyclic AMP-responsive element-binding protein 3-like protein 1 [K09048]
CREB3L4 (112636418): cyclic AMP-responsive element-binding protein 3-like protein 4 isoform X1 [K09048]
CREB3 (112608313): cyclic AMP-responsive element-binding protein 3 [K09048]
CREB5 (112621312): cyclic AMP-responsive element-binding protein 5 isoform X1 [K09047]

Compounds on the reference map, across all species
Pyruvate; Acetyl-CoA; D-Glucose; UDP-N-acetyl-alpha-D-glucosamine; Malonyl-CoA; D-Fructose 6-phosphate; D-Glucose 6-phosphate; D-Fructose; Fatty acid; Diacylglycerol; N-Acylsphingosine; D-Glucosamine 6-phosphate; Starch; Triacylglycerol; Nitric oxide; O-Acetylcarnitine; Long-chain acyl-CoA; Phosphatidylinositol-3,4,5-trisphosphate; alpha-D-Glucosamine 1-phosphate; (Gal)3 (GlcNAc)4 (Man)3

Related pathways
Glycolysis / Gluconeogenesis; Fatty acid biosynthesis; Other types of O-glycan biosynthesis; Amino sugar and nucleotide sugar metabolism; mTOR signaling pathway; PI3K-Akt signaling pathway; TNF signaling pathway; Insulin signaling pathway
